Organism: Martinezella lusitana. Proteins placed by automatic annotation (unreviewed entries).

Sub-pathway: L-glutamate 5-semialdehyde from L-glutamate
Step 1 of 2: glutamate 5-kinase (EC 2.7.2.11). Genes: proB (GA0061101_102122, A0A1C3UCM4), proB (GA0061101_12736, A0A1C3X7H4), proB (GR212_14785, A0A6L9U991), proB (GGD46_002887, A0A7X0IR29)
  L-glutamate + ATP = L-glutamyl 5-phosphate + ADP [RHEA:14877]
Step 2 of 2: glutamate-5-semialdehyde dehydrogenase (EC 1.2.1.41). Genes: proA (GA0061101_102121, A0A1C3UCK0), proA (GR212_14790, A0A6L9U9R3), proA (GGD46_002888, A0A7X0IRA8)
  L-glutamate 5-semialdehyde + phosphate + NADP(+) = L-glutamyl 5-phosphate + NADPH + H(+) [RHEA:19541]

Sub-pathway: L-proline from L-glutamate 5-semialdehyde
Step 1 of 1: pyrroline-5-carboxylate reductase (EC 1.5.1.2). Genes: proC (GA0061101_12234, A0A1C3X1B8), proC (GR212_31000, A0A6L9UF27)
  L-proline + NAD(+) = (S)-1-pyrroline-5-carboxylate + NADH + 2 H(+) [RHEA:14105]
  L-proline + NADP(+) = (S)-1-pyrroline-5-carboxylate + NADPH + 2 H(+) [RHEA:14109]
Step 1 of 1: pyrroline-5-carboxylate reductase (EC 1.5.1.2). Genes: proC (GR212_17705, A0A6L9UBC1), proC (GGD46_001585, A0A7X0IP73)
  L-proline + NADP(+) = (S)-1-pyrroline-5-carboxylate + NADPH + 2 H(+) [RHEA:14109]
  L-proline + NAD(+) = (S)-1-pyrroline-5-carboxylate + NADH + 2 H(+) [RHEA:14105]

Not placed at a step:
Other members. Genes: proB (GGD46_006660, A0A7X0IYA3)

Pathway: L-proline biosynthesis (amino-acid biosynthesis) in Martinezella lusitana.
